DNA replication in Theileria equi strain WA

Class: Genetic information processing. Proteins placed by automatic annotation (unreviewed entries).

Member: ribonucleoside-diphosphate reductase (EC 1.17.4.1). Genes: BEWA_012000 (L1LBD4)
  a 2'-deoxyribonucleoside 5'-diphosphate + [thioredoxin]-disulfide + H2O = a ribonucleoside 5'-diphosphate + [thioredoxin]-dithiol [RHEA:23252]
